Gut microbiome atlas model msp_1387: alpha-Linolenic acid metabolism
Organism: unclassified Desulfovibrio (metagenomic species pangenome msp_1387)
3 reactions.
The model file names no subsystems; reactions are grouped by the subsystem or pathway that their identifiers have in BiGG, VMH, KEGG or MetaCyc, so a group may be only a fragment of its pathway.

1. rxn07679, EC 4.2.1.17, 4.2.1.74
   H2O + trans-2-Enoyl-OPC8-CoA → 3-Hydroxy-OPC8-CoA  (cytosol)

2. rxn07683, EC 4.2.1.17, 4.2.1.74
   H2O + trans-2-Enoyl-OPC6-CoA → 3-Hydroxy-OPC6-CoA  (cytosol)

3. rxn07687, EC 4.2.1.17, 4.2.1.74
   H2O + trans-2-Enoyl-OPC4-CoA → 3-Hydroxy-OPC4-CoA  (cytosol)